S-adenosyl-L-methionine biosynthesis in Hathewaya histolytica

Class: Amino-acid biosynthesis. Proteins placed by automatic annotation (unreviewed entries).

Sub-pathway: S-adenosyl-L-methionine from L-methionine
Step 1 of 1: methionine adenosyltransferase (EC 2.5.1.6). Genes: metK (NCTC503_02244, A0A4U9RQW3)
  L-methionine + ATP + H2O = S-adenosyl-L-methionine + phosphate + diphosphate [RHEA:21080]
